Pathway: Biosynthesis of unsaturated fatty acids - Tyto alba (Barn owl)
KEGG pathway tala01040
Organism: Tyto alba (Barn owl) (Eukaryotes > Animals > Birds > Strigiformes)
Genes are placed on KEGG's reference pathway by orthology. The organism may not use every step.
Class: Metabolism > Lipid metabolism

beta-Oxidation, peroxisome, VLCFA (module M00861, complete in this genome)
1) (6Z,9Z,12Z,15Z,18Z,21Z)-Tetracosahexaenoyl-CoA => (2E,6Z,9Z,12Z,15Z,18Z,21Z)-Tetracosaheptaenoyl-CoA. (6Z,9Z,12Z,15Z,18Z,21Z)-Tetracosahexaenoyl-CoA + Oxygen <=> (2E,6Z,9Z,12Z,15Z,18Z,21Z)-Tetracosaheptaenoyl-CoA + Hydrogen peroxide (R07934, EC 1.3.3.6). Catalysed by acyl-CoA oxidase: ACOX1 (104361995), ACOX3 (104367496).
2) (2E,6Z,9Z,12Z,15Z,18Z,21Z)-Tetracosaheptaenoyl-CoA => (3R,6Z,9Z,12Z,15Z,18Z,21Z)-3-Hydroxytetracosahexaenoyl-CoA. (3R,6Z,9Z,12Z,15Z,18Z,21Z)-3-Hydroxytetracosahexaenoyl-CoA <=> (2E,6Z,9Z,12Z,15Z,18Z,21Z)-Tetracosaheptaenoyl-CoA + H2O (R07935, EC 4.2.1.119). Catalysed by (3R)-3-hydroxyacyl-CoA dehydrogenase / 3a,7a,12a-trihydroxy-5b-cholest-24-enoyl-CoA hydratase / enoyl-CoA hydratase 2: HSD17B4 (104363287).
3) (3R,6Z,9Z,12Z,15Z,18Z,21Z)-3-Hydroxytetracosahexaenoyl-CoA => (6Z,9Z,12Z,15Z,18Z,21Z)-3-Oxotetracosahexaenoyl-CoA. (3R,6Z,9Z,12Z,15Z,18Z,21Z)-3-Hydroxytetracosahexaenoyl-CoA + NAD+ <=> (6Z,9Z,12Z,15Z,18Z,21Z)-3-Oxotetracosahexaenoyl-CoA + NADH + H+ (R07936, EC 1.1.1.-). Catalysed by (3R)-3-hydroxyacyl-CoA dehydrogenase / 3a,7a,12a-trihydroxy-5b-cholest-24-enoyl-CoA hydratase / enoyl-CoA hydratase 2: HSD17B4.
4) (6Z,9Z,12Z,15Z,18Z,21Z)-3-Oxotetracosahexaenoyl-CoA => (4Z,7Z,10Z,13Z,16Z,19Z)-Docosahexaenoyl-CoA. (4Z,7Z,10Z,13Z,16Z,19Z)-Docosahexaenoyl-CoA + Acetyl-CoA <=> CoA + (6Z,9Z,12Z,15Z,18Z,21Z)-3-Oxotetracosahexaenoyl-CoA (R07937, EC 2.3.1.16, 2.3.1.176). Catalysed by acetyl-CoA acyltransferase 1: ACAA1 (104359084); sterol carrier protein 2: SCP2 (104358971).
5) New starting compound: (6Z,9Z,12Z,15Z,18Z)-Tetracosapentaenoyl-CoA => (2E,6Z,9Z,12Z,15Z,18Z)-Tetracosahexaenoyl-CoA. (6Z,9Z,12Z,15Z,18Z)-Tetracosapentaenoyl-CoA + Oxygen <=> (2E,6Z,9Z,12Z,15Z,18Z)-Tetracosahexaenoyl-CoA + Hydrogen peroxide (R07950, EC 1.3.3.6). Catalysed by acyl-CoA oxidase: ACOX1, ACOX3.
6) (2E,6Z,9Z,12Z,15Z,18Z)-Tetracosahexaenoyl-CoA => (3R,6Z,9Z,12Z,15Z,18Z)-3-Hydroxytetracosapentaenoyl-CoA. (3R,6Z,9Z,12Z,15Z,18Z)-3-Hydroxytetracosapentaenoyl-CoA <=> (2E,6Z,9Z,12Z,15Z,18Z)-Tetracosahexaenoyl-CoA + H2O (R07951, EC 4.2.1.119). Catalysed by (3R)-3-hydroxyacyl-CoA dehydrogenase / 3a,7a,12a-trihydroxy-5b-cholest-24-enoyl-CoA hydratase / enoyl-CoA hydratase 2: HSD17B4.
7) (3R,6Z,9Z,12Z,15Z,18Z)-3-Hydroxytetracosapentaenoyl-CoA => (6Z,9Z,12Z,15Z,18Z)-3-Oxotetracosapentaenoyl-CoA. (3R,6Z,9Z,12Z,15Z,18Z)-3-Hydroxytetracosapentaenoyl-CoA + NAD+ <=> (6Z,9Z,12Z,15Z,18Z)-3-Oxotetracosapentaenoyl-CoA + NADH + H+ (R07952, EC 1.1.1.-). Catalysed by (3R)-3-hydroxyacyl-CoA dehydrogenase / 3a,7a,12a-trihydroxy-5b-cholest-24-enoyl-CoA hydratase / enoyl-CoA hydratase 2: HSD17B4.
8) (6Z,9Z,12Z,15Z,18Z)-3-Oxotetracosapentaenoyl-CoA => (4Z,7Z,10Z,13Z,16Z)-Docosapentaenoyl-CoA. (4Z,7Z,10Z,13Z,16Z)-Docosapentaenoyl-CoA + Acetyl-CoA <=> CoA + (6Z,9Z,12Z,15Z,18Z)-3-Oxotetracosapentaenoyl-CoA (R07953, EC 2.3.1.16, 2.3.1.176). Catalysed by acetyl-CoA acyltransferase 1: ACAA1; sterol carrier protein 2: SCP2.

Further reactions
  (4Z,7Z,10Z,13Z,16Z,19Z)-Docosahexaenoyl-CoA => (4Z,7Z,10Z,13Z,16Z,19Z)-Docosahexaenoic acid. (4Z,7Z,10Z,13Z,16Z,19Z)-Docosahexaenoyl-CoA + H2O <=> CoA + (4Z,7Z,10Z,13Z,16Z,19Z)-Docosahexaenoic acid (R08180, EC 3.1.2.2). Catalysed by acyl-coenzyme A thioesterase 1/2/4: 104359791, 104363927, 104366041.
  Palmitoyl-CoA => Hexadecanoic acid. Palmitoyl-CoA + H2O <=> CoA + Hexadecanoic acid (R01274, EC 3.1.2.2). Catalysed by acyl-coenzyme A thioesterase 1/2/4: 104359791, 104363927, 104366041; acyl-coenzyme A thioesterase 7: ACOT7 (104361258).
  Palmitoyl-CoA => 3-Oxostearoyl-CoA + CO2 + CoA. Malonyl-CoA + Palmitoyl-CoA <=> 3-Oxostearoyl-CoA + CoA + CO2 (R07758, EC 2.3.1.199). Catalysed by elongation of very long chain fatty acids protein 6: ELOVL6 (104358334).
  3-Oxostearoyl-CoA + NADPH + H+ => NADP+ + 3-Hydroxyoctadecanoyl-CoA. 3-Oxostearoyl-CoA + NADPH + H+ <=> 3-Hydroxyoctadecanoyl-CoA + NADP+ (R07759, EC 1.1.1.330). Catalysed by 17beta-estradiol 17-dehydrogenase / very-long-chain 3-oxoacyl-CoA reductase: HSD17B12 (116965826).
  3-Hydroxyoctadecanoyl-CoA => (2E)-Octadecenoyl-CoA. 3-Hydroxyoctadecanoyl-CoA <=> (2E)-Octadecenoyl-CoA + H2O (R07760, EC 4.2.1.134). Catalysed by very-long-chain (3R)-3-hydroxyacyl-CoA dehydratase: HACD1 (104357427), HACD2 (104361033), HACD4 (104367460), HACD3 (104369130).
  NADPH + H+ + (2E)-Octadecenoyl-CoA => Stearoyl-CoA. (2E)-Octadecenoyl-CoA + NADPH + H+ <=> Stearoyl-CoA + NADP+ (R07761, EC 1.3.1.93). Catalysed by very-long-chain enoyl-CoA reductase: TECR (104358085).
  Stearoyl-CoA => Oleoyl-CoA. Stearoyl-CoA + 2 Ferrocytochrome b5 + Oxygen + 2 H+ <=> Oleoyl-CoA + 2 Ferricytochrome b5 + 2 H2O (R02222, EC 1.14.19.1). Catalysed by stearoyl-CoA desaturase (Delta-9 desaturase): SCD (104365932), SCD5 (104368983).
  Oleoyl-CoA => (9Z)-Octadecenoic acid. Oleoyl-CoA + H2O <=> CoA + (9Z)-Octadecenoic acid (R08176, EC 3.1.2.2). Catalysed by acyl-coenzyme A thioesterase 1/2/4: 104359791, 104363927, 104366041; acyl-coenzyme A thioesterase 7: ACOT7.
  Linoleoyl-CoA => gamma-Linolenoyl-CoA. Linoleoyl-CoA + 2 Ferrocytochrome b5 + Oxygen + 2 H+ <=> gamma-Linolenoyl-CoA + 2 Ferricytochrome b5 + 2 H2O (R03814, EC 1.14.19.3). Catalysed by acyl-CoA 6-desaturase (Delta-6 desaturase): FADS2 (104369427).
  gamma-Linolenoyl-CoA => (6Z,9Z,12Z)-Octadecatrienoic acid. gamma-Linolenoyl-CoA + H2O <=> CoA + (6Z,9Z,12Z)-Octadecatrienoic acid (R08181, EC 3.1.2.2). Catalysed by acyl-coenzyme A thioesterase 1/2/4: 104359791, 104363927, 104366041; acyl-coenzyme A thioesterase 7: ACOT7.
  Linoleoyl-CoA => Linoleate. Linoleoyl-CoA + H2O <=> CoA + Linoleate (R08177, EC 3.1.2.2). Catalysed by acyl-coenzyme A thioesterase 1/2/4: 104359791, 104363927, 104366041; acyl-coenzyme A thioesterase 7: ACOT7.
  (9Z,12Z,15Z)-Octadecatrienoyl-CoA => (6Z,9Z,12Z,15Z)-Octadecatetraenoyl-CoA. (9Z,12Z,15Z)-Octadecatrienoyl-CoA + 2 Ferrocytochrome b5 + Oxygen + 2 H+ <=> (6Z,9Z,12Z,15Z)-Octadecatetraenoyl-CoA + 2 Ferricytochrome b5 + 2 H2O (R07933, EC 1.14.19.3). Catalysed by acyl-CoA 6-desaturase (Delta-6 desaturase): FADS2.
  (9Z,12Z,15Z)-Octadecatrienoyl-CoA => (9Z,12Z,15Z)-Octadecatrienoic acid. (9Z,12Z,15Z)-Octadecatrienoyl-CoA + H2O <=> CoA + (9Z,12Z,15Z)-Octadecatrienoic acid (R08178, EC 3.1.2.2). Catalysed by acyl-coenzyme A thioesterase 1/2/4: 104359791, 104363927, 104366041; acyl-coenzyme A thioesterase 7: ACOT7.
  Oleoyl-CoA => (6Z,9Z)-Octadecadienoyl-CoA. Oleoyl-CoA + 2 Ferrocytochrome b5 + Oxygen + 2 H+ <=> (6Z,9Z)-Octadecadienoyl-CoA + 2 Ferricytochrome b5 + 2 H2O (R12167, EC 1.14.19.3). Catalysed by acyl-CoA 6-desaturase (Delta-6 desaturase): FADS2.
  Stearoyl-CoA => Octadecanoic acid. Stearoyl-CoA + H2O <=> CoA + Octadecanoic acid (R08174, EC 3.1.2.2). Catalysed by acyl-coenzyme A thioesterase 1/2/4: 104359791, 104363927, 104366041; acyl-coenzyme A thioesterase 7: ACOT7.
  Eicosanoyl-CoA => Icosanoic acid. Eicosanoyl-CoA + H2O <=> CoA + Icosanoic acid (R08175, EC 3.1.2.2). Catalysed by acyl-coenzyme A thioesterase 1/2/4: 104359791, 104363927, 104366041.
  (9Z,12Z,15Z,18Z,21Z)-Tetracosapentaenoyl-CoA => (6Z,9Z,12Z,15Z,18Z,21Z)-Tetracosahexaenoyl-CoA. (9Z,12Z,15Z,18Z,21Z)-Tetracosapentaenoyl-CoA + 2 Ferrocytochrome b5 + Oxygen + 2 H+ <=> (6Z,9Z,12Z,15Z,18Z,21Z)-Tetracosahexaenoyl-CoA + 2 Ferricytochrome b5 + 2 H2O (R11110, EC 1.14.19.3). Catalysed by acyl-CoA 6-desaturase (Delta-6 desaturase): FADS2.
  (9Z,12Z,15Z,18Z)-Tetracosatetraenoyl-CoA => (6Z,9Z,12Z,15Z,18Z)-Tetracosapentaenoyl-CoA. (9Z,12Z,15Z,18Z)-Tetracosatetraenoyl-CoA + 2 Ferrocytochrome b5 + Oxygen + 2 H+ <=> (6Z,9Z,12Z,15Z,18Z)-Tetracosapentaenoyl-CoA + 2 Ferricytochrome b5 + 2 H2O (R11111, EC 1.14.19.3). Catalysed by acyl-CoA 6-desaturase (Delta-6 desaturase): FADS2.
  Icosenoyl-CoA => (8Z,11Z)-Icosadienoyl-CoA. Icosenoyl-CoA + 2 Ferrocytochrome b5 + Oxygen + 2 H+ <=> (8Z,11Z)-Icosadienoyl-CoA + 2 Ferricytochrome b5 + 2 H2O (R12168, EC 1.14.19.3). Catalysed by acyl-CoA 6-desaturase (Delta-6 desaturase): FADS2.
  (8Z,11Z)-Icosadienoyl-CoA => (5Z,8Z,11Z)-Icosatrienoyl-CoA. (8Z,11Z)-Icosadienoyl-CoA + 2 Ferrocytochrome b5 + Oxygen + 2 H+ <=> (5Z,8Z,11Z)-Icosatrienoyl-CoA + 2 Ferricytochrome b5 + 2 H2O (R12169, EC 1.14.19.44). Catalysed by acyl-CoA (8-3)-desaturase (Delta-5 desaturase): 104363221, 104368248, FADS1 (104368249).
  (11Z,14Z,17Z)-Icosatrienoyl-CoA => (8Z,11Z,14Z,17Z)-Icosatetraenoyl-CoA. (11Z,14Z,17Z)-Icosatrienoyl-CoA + 2 Ferrocytochrome b5 + Oxygen + 2 H+ <=> (8Z,11Z,14Z,17Z)-Icosatetraenoyl-CoA + 2 Ferricytochrome b5 + 2 H2O (R12170, EC 1.14.19.3). Catalysed by acyl-CoA 6-desaturase (Delta-6 desaturase): FADS2.
  (8Z,11Z,14Z,17Z)-Icosatetraenoyl-CoA => (5Z,8Z,11Z,14Z,17Z)-Icosapentaenoyl-CoA. (8Z,11Z,14Z,17Z)-Icosatetraenoyl-CoA + 2 Ferrocytochrome b5 + Oxygen + 2 H+ <=> (5Z,8Z,11Z,14Z,17Z)-Icosapentaenoyl-CoA + 2 Ferricytochrome b5 + 2 H2O (R11060, EC 1.14.19.44). Catalysed by acyl-CoA (8-3)-desaturase (Delta-5 desaturase): 104363221, 104368248, FADS1.
  (5Z,8Z,11Z,14Z,17Z)-Icosapentaenoyl-CoA => (5Z,8Z,11Z,14Z,17Z)-Icosapentaenoic acid. (5Z,8Z,11Z,14Z,17Z)-Icosapentaenoyl-CoA + H2O <=> CoA + (5Z,8Z,11Z,14Z,17Z)-Icosapentaenoic acid (R08179, EC 3.1.2.2). Catalysed by acyl-coenzyme A thioesterase 1/2/4: 104359791, 104363927, 104366041.
  (11Z,14Z)-Icosadienoyl-CoA => 8,11,14-Eicosatrienoyl-CoA. (11Z,14Z)-Icosadienoyl-CoA + 2 Ferrocytochrome b5 + Oxygen + 2 H+ <=> 8,11,14-Eicosatrienoyl-CoA + 2 Ferricytochrome b5 + 2 H2O (R12171, EC 1.14.19.3). Catalysed by acyl-CoA 6-desaturase (Delta-6 desaturase): FADS2.
  8,11,14-Eicosatrienoyl-CoA => Dihomo-gamma-linolenate. 8,11,14-Eicosatrienoyl-CoA + H2O <=> CoA + Dihomo-gamma-linolenate (R08182, EC 3.1.2.2). Catalysed by acyl-coenzyme A thioesterase 1/2/4: 104359791, 104363927, 104366041.
  8,11,14-Eicosatrienoyl-CoA => Arachidonyl-CoA. 8,11,14-Eicosatrienoyl-CoA + 2 Ferrocytochrome b5 + Oxygen + 2 H+ <=> Arachidonyl-CoA + 2 Ferricytochrome b5 + 2 H2O (R11059, EC 1.14.19.44). Catalysed by acyl-CoA (8-3)-desaturase (Delta-5 desaturase): 104363221, 104368248, FADS1.
  Arachidonyl-CoA => Arachidonate. Arachidonyl-CoA + H2O <=> CoA + Arachidonate (R08183, EC 3.1.2.2). Catalysed by acyl-coenzyme A thioesterase 1/2/4: 104359791, 104363927, 104366041.
  Palmitoyl-CoA => Sapienoyl-CoA. Palmitoyl-CoA + 2 Ferrocytochrome b5 + Oxygen + 2 H+ <=> Sapienoyl-CoA + 2 Ferricytochrome b5 + 2 H2O (R12172, EC 1.14.19.3). Catalysed by acyl-CoA 6-desaturase (Delta-6 desaturase): FADS2.
  Palmitoyl-CoA => Palmitoleoyl-CoA. Palmitoyl-CoA + 2 Ferrocytochrome b5 + Oxygen + 2 H+ <=> Palmitoleoyl-CoA + 2 Ferricytochrome b5 + 2 H2O (R12173, EC 1.14.19.1). Catalysed by stearoyl-CoA desaturase (Delta-9 desaturase): SCD, SCD5.

Other genes on the map
  ELOVL1 (104361477): elongation of very long chain fatty acids protein 1 [K10247; EC 2.3.1.199]
  ELOVL2 (104366846): elongation of very long chain fatty acids protein 2 isoform X1 [K10205; EC 2.3.1.199]
  ELOVL4 (104360148): elongation of very long chain fatty acids protein 4 [K10249; EC 2.3.1.199]
  104367355: LOW QUALITY PROTEIN: elongation of very long chain fatty acids protein 7-like [K10249; EC 2.3.1.199]
  ELOVL5 (104357586): elongation of very long chain fatty acids protein 5 [K10244; EC 2.3.1.199]
  ELOVL7 (104357178): elongation of very long chain fatty acids protein 7 [K10250; EC 2.3.1.199]
  116961616: acyl-coenzyme A amino acid N-acyltransferase 1-like isoform X1 [K00659; EC 2.3.1.65, 3.1.2.27, 3.1.2.2]

Modules complete in this genome
  Fatty acid elongation in endoplasmic reticulum (M00415)
  beta-Oxidation, peroxisome, VLCFA (M00861)
